Cell cycle organisation > germline development > gamete fusion > gamete membrane fusogen (HAP2)
Schrenkiella parvula, MapMan bin assignment (PLAZA 5.0)

Identifier: 13.7.2.1
Parent bin: Cell cycle organisation > germline development > gamete fusion

Genes assigned to this bin (1):
- Sp6g05730
